methyl indole-3-acetate interconversion

Organism: Arabidopsis thaliana Ler
Source: LerCyc enzyme list, placed on PMN pathways by enzyme name (computationally predicted pathway/genome database)

Identifier: PWY-6303
Synonyms: MeIAA interconversion; Methyl IAA biosynthesis
Pathway class: Auxin Biosynthesis; Metabolite Interconversion
Linked pathways: (indol-3-yl)acetate -> indole-3-acetate biosynthesis II
Evidence in the reference record: experimental
References: PMID 16169896, 18467465

Summary (from the reference record of this pathway):
Indole-3-acetic acid (IAA) is an abundant form of the potent phytohormone auxin. It affects many aspects of plant growth and development and also participates in responses to biotic and abiotic stimuli [PMID 15749753, 18541211]. IAA can be conjugated to a number of small molecules, including sugars and amino acids and it can be modified with additional functional groups, including a methyl group. All of these additions, including methylation, can affect the biological activity and biochemical properties of this important hormone [PMID 15749753]. The biological relevance of methyl IAA (MeIAA) is still under investigation. The addition of a methyl group to IAA converts it from an acid to a nonpolar compound and should enable it to cross membranes more easily. [PMID 18467465]. Some experiments suggest that MeIAA is an inactive form of IAA [PMID 18467465]. On the other hand, several studies have shown that the exogenous application of MeIAA can cause auxin-like phenotypic changes in plants, and, in some cases, the phenotypes are even stronger than when IAA is applied directly [PMID 16169896, 17926040]. Therefore, if MeIAA is inactive, this suggests that plants must have adequate levels of MeIAA methylesterase activity to convert exogenously applied MeIAA to IAA. Endogenous MeIAA, like methyl salicylate [PMID 17916738], may be a transport form of the hormone that is moved from its site of production to a site of auxin activity and then transformed into active IAA by methylesterases [PMID 18467465]. MeIAA is difficult to detect in plants [PMID 16169896, 18467465], and this compound only accumulates at very low levels in Arabidopsis [PMID 18367217] however it has been observed in a number of plant species (catalogued in KNApSAcK). In addition, the phenotypic effects caused by changes the levels of IAMT or MES activity in plants argue that this pathway is important for normal plant growth and development [PMID 16169896, 18467465]. Additional work will be needed to clarify the biological role of MeIAA and to identify the taxonomic distribution of this pathway that can reversibly methylate an important regulator of plant growth, development, and environmental response. Please note: Neither MeIAA nor MeIAA methylesterase activity have been experimentally verified in Populus trichocarpa or Picea glauca even though both have active IAA methyltransferases [PMID 17499822, 19369216]. However, it seems likely that the back reaction occurs. Notably, Populus trichocarpa and other Picea species do have predicted proteins with high similarity to the MeIAA methylesterase from Arabidopsis.

Steps:
1. S-adenosyl-L-methionine + (indol-3-yl)acetate => methyl (indol-3-yl)acetate + S-adenosyl-L-homocysteine (EC 2.1.1.278; RXN-9825)
   enzyme: indole-3-acetate carboxyl methyltransferase, encoded by GENE-AXX17_AT5G54380
   follows step 2
2. methyl (indol-3-yl)acetate + H2O => H+ + (indol-3-yl)acetate + methanol (EC 3.1.1.1; RXN-10711)
   no enzyme is linked to this step in the database

Genes (1): GENE-AXX17_AT5G54380
